MapMan bin: Solute transport > carrier-mediated transport > DMT superfamily > NST-TPT group > nucleotide sugar transporter (GONST1/2/3/4)
Species: Daucus carota
Database: MapMan bin assignment (PLAZA 5.0)
Identifier: 24.2.1.1.4
Parent bin: Solute transport > carrier-mediated transport > DMT superfamily > NST-TPT group

Genes assigned to this bin (7):
- DCAR_000460
- DCAR_009220
- DCAR_009446
- DCAR_010253
- DCAR_017854
- DCAR_018961
- DCAR_020186
